Organism: Phytohabitans rumicis. Proteins placed by automatic annotation (unreviewed entries).

Other members. Genes: glgB_1 (Prum_066720, A0A6V8LBN0), glgB_2 (Prum_083470, A0A6V8LPT8)

Pathway: glycogen biosynthesis (glycan biosynthesis) in Phytohabitans rumicis.
